DNA replication in Paraglaciecola psychrophila 170

Class: Genetic information processing. Proteins placed by automatic annotation (unreviewed entries).

Member: ribonucleoside-diphosphate reductase (EC 1.17.4.1). Genes: C427_2525 (K7A8S2)
  a 2'-deoxyribonucleoside 5'-diphosphate + [thioredoxin]-disulfide + H2O = a ribonucleoside 5'-diphosphate + [thioredoxin]-dithiol [RHEA:23252]
Other members. Genes: nrdB (C427_2524, K7A482)
